MapMan bin: Photosynthesis > photophosphorylation > chlororespiration > NADH dehydrogenase-like (NDH) complex > subcomplex A > component NdhI
Species: Trochodendron aralioides
Database: MapMan bin assignment (PLAZA 5.0)
Identifier: 1.1.8.1.2.2
Parent bin: Photosynthesis > photophosphorylation > chlororespiration > NADH dehydrogenase-like (NDH) complex > subcomplex A

Genes assigned to this bin (1):
- TAR625G0707
